One subsystem of EMBL GEMs Pseudooceanicola nitratireducens DSM 29619, a genome-scale metabolic model of Pseudooceanicola nitratireducens DSM 29619: 5 reactions and 7 genes.
The model file names no subsystems; reactions are grouped by the subsystem or pathway that their identifiers have in BiGG, VMH, KEGG or MetaCyc, so a group may be only a fragment of its pathway.

- Acetyl-CoA + Glyoxylate + H2O -> CoA + H+ + L-Malate in the cytosol. Malate synthase (EC 2.3.3.9), encoded by WP_093451174.1.
- L-Malate + NADP+ -> CO2 + NADPH + Pyruvate in the cytosol. Malic enzyme (NADP) (EC 1.1.1.40), encoded by WP_093449117.1 or WP_093452275.1.
- H2O + Diphosphate -> H+ + 2 Phosphate in the cytosol. Inorganic diphosphatase (EC 3.6.1.1), encoded by WP_093446462.1 or WP_093448460.1 or WP_093453013.1.
- H2O + Inorganic triphosphate -> H+ + Phosphate + Diphosphate in the cytosol. Inorganic triphosphatase (EC 3.6.1.25), encoded by WP_093446462.1 or WP_093448460.1.
- ATP + Oxaloacetate -> ADP + CO2 + Phosphoenolpyruvate in the cytosol. Phosphoenolpyruvate carboxykinase (EC 4.1.1.49), encoded by HF934_RS03120.

Genes: WP_093451174.1, WP_093449117.1, WP_093452275.1, WP_093446462.1, WP_093448460.1, WP_093453013.1, HF934_RS03120

Subsystem: Anaplerotic Reactions